Riboflavin metabolism - Mycoplasmoides pneumoniae FH
KEGG pathway mpj00740
Organism: Mycoplasmoides pneumoniae FH (Prokaryotes > Bacteria > Mycoplasmatota > Mycoplasmoides)
Derived from the reference map by orthology, which does not show that the pathway is active here.
Class: Metabolism > Metabolism of cofactors and vitamins

Reactions:
Riboflavin => FMN. ATP + Riboflavin <=> ADP + FMN (R00549, EC 2.7.1.26). Catalysed by riboflavin kinase / FMN adenylyltransferase: ribF (MPNE_0187).
FMN => FAD. ATP + FMN <=> Diphosphate + FAD (R00161, EC 2.7.7.2). Catalysed by riboflavin kinase / FMN adenylyltransferase: ribF.
